A KEGG organism pathway
Organism: Phytobacter diazotrophicus (Prokaryotes > Bacteria > Enterobacteria > Phytobacter)
Derived from the reference map by orthology, which does not show that the pathway is active here.

[Reaction sequence 1]
Step 1: L-Aspartate => 4-Phospho-L-aspartate. ATP + L-Aspartate <=> ADP + 4-Phospho-L-aspartate (R00480, EC 2.7.2.4). Catalysed by aspartate kinase: lysC (HHA33_00555), lysC (HHA33_15415); bifunctional aspartokinase / homoserine dehydrogenase 1: thrA (HHA33_24320); bifunctional aspartokinase / homoserine dehydrogenase 2: HHA33_01545.
Step 2: 4-Phospho-L-aspartate => L-Aspartate 4-semialdehyde. L-Aspartate 4-semialdehyde + Orthophosphate + NADP+ <=> 4-Phospho-L-aspartate + NADPH + H+ (R02291, EC 1.2.1.11). Catalysed by aspartate-semialdehyde dehydrogenase: asd (HHA33_04040).
Step 3: L-Aspartate 4-semialdehyde => (2S,4S)-4-Hydroxy-2,3,4,5-tetrahydrodipicolinate. L-Aspartate 4-semialdehyde + Pyruvate <=> (2S,4S)-4-Hydroxy-2,3,4,5-tetrahydrodipicolinate + H2O (R10147, EC 4.3.3.7). Catalysed by 4-hydroxy-tetrahydrodipicolinate synthase: HHA33_01800, dapA (HHA33_09125), HHA33_15575, HHA33_15905.
Step 4: (2S,4S)-4-Hydroxy-2,3,4,5-tetrahydrodipicolinate => 2,3,4,5-Tetrahydrodipicolinate. 2,3,4,5-Tetrahydrodipicolinate + NAD+ + H2O <=> (2S,4S)-4-Hydroxy-2,3,4,5-tetrahydrodipicolinate + NADH + H+ (R04198, EC 1.17.1.8). Catalysed by 4-hydroxy-tetrahydrodipicolinate reductase: dapB (HHA33_24140). Alternatively: 2,3,4,5-Tetrahydrodipicolinate + NADP+ + H2O <=> (2S,4S)-4-Hydroxy-2,3,4,5-tetrahydrodipicolinate + NADPH + H+ (R04199, EC 1.17.1.8). Catalysed by 4-hydroxy-tetrahydrodipicolinate reductase: dapB.
Step 5: 2,3,4,5-Tetrahydrodipicolinate => N-Succinyl-2-L-amino-6-oxoheptanedioate. Succinyl-CoA + 2,3,4,5-Tetrahydrodipicolinate + H2O <=> CoA + N-Succinyl-2-L-amino-6-oxoheptanedioate (R04365, EC 2.3.1.117). Catalysed by 2,3,4,5-tetrahydropyridine-2,6-dicarboxylate N-succinyltransferase: dapD (HHA33_23485).
Step 6: N-Succinyl-2-L-amino-6-oxoheptanedioate <=> N-Succinyl-LL-2,6-diaminoheptanedioate. N-Succinyl-LL-2,6-diaminoheptanedioate + 2-Oxoglutarate <=> N-Succinyl-2-L-amino-6-oxoheptanedioate + L-Glutamate (R04475, EC 2.6.1.17). Catalysed by acetylornithine/N-succinyldiaminopimelate aminotransferase: HHA33_04335.
Step 7: N-Succinyl-LL-2,6-diaminoheptanedioate => LL-2,6-Diaminoheptanedioate. N-Succinyl-LL-2,6-diaminoheptanedioate + H2O <=> Succinate + LL-2,6-Diaminoheptanedioate (R02734, EC 3.5.1.18). Catalysed by succinyl-diaminopimelate desuccinylase: dapE (HHA33_09160).
Step 8: LL-2,6-Diaminoheptanedioate <=> meso-2,6-Diaminoheptanedioate (R02735, EC 5.1.1.7). Catalysed by diaminopimelate epimerase: dapF (HHA33_01140).
Step 9: meso-2,6-Diaminoheptanedioate => L-Lysine. meso-2,6-Diaminoheptanedioate <=> L-Lysine + CO2 (R00451, EC 4.1.1.20). Catalysed by diaminopimelate decarboxylase: lysA (HHA33_07095).

[Further reactions]
2-Oxoadipate <=> L-2-Aminoadipate. L-2-Aminoadipate + 2-Oxoglutarate <=> 2-Oxoadipate + L-Glutamate (R01939, EC 2.6.1.39). Catalysed by 2-aminoadipate transaminase: HHA33_05575.
meso-2,6-Diaminoheptanedioate => UDP-N-acetylmuramoyl-L-alanyl-gamma-D-glutamyl-meso-2,6-diaminopimelate. ATP + UDP-N-acetylmuramoyl-L-alanyl-D-glutamate + meso-2,6-Diaminoheptanedioate <=> ADP + Orthophosphate + UDP-N-acetylmuramoyl-L-alanyl-gamma-D-glutamyl-meso-2,6-diaminopimelate (R02788, EC 6.3.2.13). Catalysed by UDP-N-acetylmuramoyl-L-alanyl-D-glutamate--2,6-diaminopimelate ligase: murE (HHA33_23840).
UDP-N-acetylmuramoyl-L-alanyl-gamma-D-glutamyl-meso-2,6-diaminopimelate => UDP-N-acetylmuramoyl-L-alanyl-D-glutamyl-6-carboxy-L-lysyl-D-alanyl-D-alanine. ATP + UDP-N-acetylmuramoyl-L-alanyl-gamma-D-glutamyl-meso-2,6-diaminopimelate + D-Alanyl-D-alanine <=> ADP + Orthophosphate + UDP-N-acetylmuramoyl-L-alanyl-D-glutamyl-6-carboxy-L-lysyl-D-alanyl-D-alanine (R04617, EC 6.3.2.10). Catalysed by UDP-N-acetylmuramoyl-tripeptide--D-alanyl-D-alanine ligase: murF (HHA33_23835).
L-Homoserine <=> L-Aspartate 4-semialdehyde. L-Homoserine + NAD+ <=> L-Aspartate 4-semialdehyde + NADH + H+ (R01773, EC 1.1.1.3). Catalysed by bifunctional aspartokinase / homoserine dehydrogenase 1: thrA; bifunctional aspartokinase / homoserine dehydrogenase 2: HHA33_01545.
L-Homoserine <=> L-Aspartate 4-semialdehyde. L-Homoserine + NADP+ <=> L-Aspartate 4-semialdehyde + NADPH + H+ (R01775, EC 1.1.1.3). Catalysed by bifunctional aspartokinase / homoserine dehydrogenase 1: thrA; bifunctional aspartokinase / homoserine dehydrogenase 2: HHA33_01545.

This pathway is Lysine biosynthesis - Phytobacter diazotrophicus.
KEGG pathway pdz00300
Class: Metabolism > Amino acid metabolism

[Modules complete in this genome]
Lysine biosynthesis, succinyl-DAP pathway, aspartate => lysine (M00016)
